Pathway: Cytoskeleton in muscle cells - Otolemur garnettii (small-eared galago)
KEGG pathway oga04820
Organism: Otolemur garnettii (small-eared galago) (Eukaryotes > Animals > Mammals > Primates)
Projected from a reference pathway through KEGG orthologs, so not all of it need apply to this organism.
Class: Cellular Processes > Cell motility

## Genes
- PDLIM1 (100940385): PDZ and LIM domain protein 1 [K23353]
- MYL9 (100940607): myosin regulatory light polypeptide 9 [K12755]
- NID1 (100940750): nidogen-1 [K06826]
- SGCD (100940766): delta-sarcoglycan [K12563]
- ITGA1 (100940990): integrin alpha-1 isoform X1 [K06480]
- 100941107: tropomyosin alpha-3 chain isoform X1 [K09290]
- TNNI3 (100941332): troponin I, cardiac muscle isoform X1 [K12044]
- VCL (100941404): vinculin isoform X1 [K05700]
- COL9A2 (100941606): collagen alpha-2(IX) chain [K08131]
- ITGB5 (100941684): integrin beta-5 [K06588]
- COL9A1 (100941760): collagen alpha-1(IX) chain isoform X1 [K08131]
- PLEC (100941839): plectin isoform X7 [K10388]
- SGCB (100942091): beta-sarcoglycan [K12566]
- MYOZ1 (100942142): myozenin-1 [K26050]
- TPM1 (100942147): tropomyosin alpha-1 chain isoform X4 [K10373]
- DIAPH2 (100942245): protein diaphanous homolog 2 isoform X2 [K05741]
- NRAP (100942494): nebulin-related-anchoring protein isoform X2 [K24421]
- SPTBN2 (100942538): spectrin beta chain, non-erythrocytic 2 isoform X1 [K23932]
- MYH14 (100942664): myosin-14 isoform X2 [K10352]
- LBR (100943017): lamin-B receptor [K19532; EC 1.3.1.70]
- ATP1A3 (100943178): sodium/potassium-transporting ATPase subunit alpha-3 isoform X2 [K01539; EC 7.2.2.13]
- CAPZA3 (100943209): F-actin-capping protein subunit alpha-3 [K10364]
- CUNH10orf71 (100943407): uncharacterized protein C10orf71 homolog [K28413]
- ACTN2 (100943527): alpha-actinin-2 isoform X1 [K21073]
- THBS2 (100943772): thrombospondin-2 [K04659]
- FHL2 (100943781): four and a half LIM domains protein 2 [K14380]
- TPM4 (100943790): tropomyosin alpha-4 chain isoform X2 [K10375]
- ACTC1 (100943877): actin, alpha cardiac muscle 1 isoform X1 [K12314]
- DTNA (100944053): dystrobrevin alpha isoform X2 [K26998]
- FBLN1 (100944255): fibulin-1 isoform X1 [K17307]
- AMPD2 (100944362): AMP deaminase 2 [K01490; EC 3.5.4.6]
- BGN (100944593): biglycan [K08118]
- ATP1A1 (100944949): sodium/potassium-transporting ATPase subunit alpha-1 [K01539; EC 7.2.2.13]
- TMOD4 (100945210): tropomodulin-4 [K10370]
- FBN1 (100945220): fibrillin-1 [K06825]
- COL4A6 (100945519): collagen alpha-6(IV) chain [K06237]
- COL4A1 (100945623): collagen alpha-1(IV) chain isoform X1 [K06237]
- NEBL (100945660): nebulette isoform X1 [K25865]
- COL4A5 (100945835): collagen alpha-5(IV) chain isoform X1 [K06237]
- ITGAV (100945899): integrin alpha-V [K06487]
- ITGA9 (100945936): integrin alpha-9 [K06585]
- DCN (100945946): decorin [K04660]
- XIRP2 (100946421): xin actin-binding repeat-containing protein 2 [K27381]
- ACTG2 (100946523): actin, gamma-enteric smooth muscle [K12315]
- LMNB2 (100946614): lamin-B2 [K07611]
- TLN1 (100946673): talin-1 isoform X2 [K06271]
- ANK3 (100946791): ankyrin-3 isoform X1 [K09259]
- INF2 (100946809): inverted formin-2 isoform X1 [K23958]
- PDLIM4 (100946981): PDZ and LIM domain protein 4 [K23353]
- TPM2 (100946987): tropomyosin beta chain isoform X2 [K10374]
- ATP1B4 (100947270): protein ATP1B4 isoform X1 [K01540]
- MYOM1 (100947527): myomesin-1 isoform X1 [K24495]
- CAPZA2 (100947660): F-actin-capping protein subunit alpha-2 [K10364]
- ATP1B3 (100947982): sodium/potassium-transporting ATPase subunit beta-3 [K01540]
- SGCA (100948072): alpha-sarcoglycan [K12565]
- TNNC1 (100948089): troponin C, slow skeletal and cardiac muscles [K05865]
- ACTN3 (100948135): alpha-actinin-3 [K21073]
- FN1 (100948167): fibronectin isoform X2 [K05717]
- NEB (100948209): nebulin isoform X1 [K18267]
- TNNI2 (100948235): troponin I, fast skeletal muscle [K12043]
- COL9A3 (100948294): collagen alpha-3(IX) chain [K08131]
- SPTAN1 (100948486): LOW QUALITY PROTEIN: spectrin alpha chain, non-erythrocytic 1 [K06114]
- CSRP3 (100948656): cysteine and glycine-rich protein 3 [K09377]
- MYBPHL (100948685): myosin-binding protein H-like isoform X1 [K24494]
- THBS4 (100948800): thrombospondin-4 [K04659]
- TMOD1 (100948888): tropomodulin-1 [K10370]
- MYOZ3 (100948970): myozenin-3 [K26050]
- ENO2 (100949162): gamma-enolase [K01689; EC 4.2.1.11]
- THBS1 (100949247): thrombospondin-1 [K16857]
- ITGB3 (100949430): integrin beta-3 [K06493]
- ITGA2 (100949511): integrin alpha-2 [K06481]
- MYOZ2 (100949622): myozenin-2 [K26050]
- MYL4 (100949754): myosin light chain 4 [K12750]
- AMPD1 (100949900): AMP deaminase 1 isoform X2 [K01490; EC 3.5.4.6]
- SYNPO2 (100949937): synaptopodin-2 isoform X1 [K24066]
- LMNA (100950005): lamin isoform X2 [K12641]
- FBN2 (100950151): fibrillin-2 [K23342]
- AMPD3 (100950457): AMP deaminase 3 isoform X3 [K01490; EC 3.5.4.6]
- VIM (100950506): vimentin [K07606]
- DIAPH1 (100950559): protein diaphanous homolog 1 [K05740]
- FMNL3 (100950623): formin-like protein 3 [K23957]
- ITGA3 (100950802): integrin alpha-3 [K06482]
- SDC1 (100950816): syndecan-1 isoform X1 [K06257]
- ITGB6 (100950946): integrin beta-6 isoform X2 [K06589]
- LAMA2 (100950964): laminin subunit alpha-2 isoform X1 [K05637]
- COL4A2 (100950977): LOW QUALITY PROTEIN: collagen alpha-2(IV) chain [K06237]
- SDC3 (100950987): syndecan-3 [K16337]
- DAAM2 (100951140): disheveled-associated activator of morphogenesis 2 [K04512]
- HSPG2 (100951313): basement membrane-specific heparan sulfate proteoglycan core protein [K06255]
- ITGA5 (100951353): integrin alpha-5 isoform X1 [K06484]
- COL1A1 (100951428): collagen alpha-1(I) chain [K06236]
- ENO1 (100951463): alpha-enolase isoform X2 [K01689; EC 4.2.1.11]
- ITGA2B (100951652): integrin alpha-IIb [K06476]
- SUN2 (100951727): SUN domain-containing protein 2 [K19347]
- FHL3 (100951917): four and a half LIM domains protein 3 [K24414]
- MYH10 (100952189): myosin-10 isoform X2 [K10352]
- LDB3 (100952596): LIM domain-binding protein 3 isoform X1 [K19867]
- COL5A1 (100952638): collagen alpha-1(V) chain isoform X1 [K19721]
- TMOD2 (100952681): tropomodulin-2 isoform X1 [K10370]
- ITGA8 (100952704): integrin alpha-8 [K06584]
- COL27A1 (100952904): collagen alpha-1(XXVII) chain [K19721]
- MYH3 (100952936): myosin-3 [K24220]
- TMOD3 (100952993): tropomodulin-3 [K10370]
- TLN2 (100952998): talin-2 [K06271]
- ITGB4 (100953017): LOW QUALITY PROTEIN: integrin beta-4 [K06525]
- MYH1 (100953252): myosin-1 [K24220]
- MYBPC1 (100953299): myosin-binding protein C, slow-type isoform X3 [K12557]
- DSP (100953441): desmoplakin isoform X1 [K10381]
- SNTA1 (100953548): alpha-1-syntrophin isoform X1 [K24063]
- MYH4 (100953557): myosin-4 [K24220]
- PDLIM5 (100953710): PDZ and LIM domain protein 5 isoform X2 [K19867]
- ATP1A4 (100953795): sodium/potassium-transporting ATPase subunit alpha-4 [K01539; EC 7.2.2.13]
- ACTG1 (100953854): actin, cytoplasmic 2 [K05692]
- MYH8 (100953876): myosin-8 isoform X1 [K24220]
- COL24A1 (100954056): collagen alpha-1(XXIV) chain [K19721]
- 100954113: sodium/potassium-transporting ATPase subunit alpha-2 isoform X1 [K01539; EC 7.2.2.13]
- EMD (100954168): emerin [K12569]
- SSPN (100954199): sarcospan [K22194]
- VCAN (100954371): versican core protein isoform X1 [K06793]
- SNTB2 (100954400): beta-2-syntrophin [K24064]
- MYL2 (100954524): myosin regulatory light chain 2, ventricular/cardiac muscle isoform [K10351]
- MYL7 (100954531): myosin regulatory light chain 2, atrial isoform isoform X1 [K12754]
- SYNE1 (100954535): nesprin-1 isoform X7 [K19326]
- ACTA1 (100955023): actin, alpha skeletal muscle isoform X1 [K10354]
- CAPZB (100955092): F-actin-capping protein subunit beta [K10365]
- TCAP (100955119): telethonin [K19879]
- PDLIM7 (100955301): PDZ and LIM domain protein 7 isoform X2 [K19867]
- COL1A2 (100955384): collagen alpha-2(I) chain [K06236]
- MYL3 (100955666): myosin light chain 3 [K12749]
- ITGB1 (100955745): integrin beta-1 isoform X1 [K05719]
- ITGA4 (100955762): integrin alpha-4 [K06483]
- ITGA10 (100955879): integrin alpha-10 isoform X1 [K06586]
- SGCE (100955920): epsilon-sarcoglycan isoform X3 [K27061]
- ANKRD23 (100956014): ankyrin repeat domain-containing protein 23 [K21438]
- DSG2 (100956043): desmoglein-2 [K07597]
- SYNE2 (100956097): nesprin-2 isoform X1 [K19346]
- DAG1 (100956236): dystroglycan [K06265]
- ANK2 (100956317): ankyrin-2 isoform X1 [K09255]
- COL11A1 (100956345): collagen alpha-1(XI) chain isoform X2 [K19721]
- 100956445: myosin-7 [K17751]
- SPTBN1 (100956478): spectrin beta chain, non-erythrocytic 1 isoform X3 [K06115]
- SPTBN4 (100956565): spectrin beta chain, non-erythrocytic 4 [K06115]
- MYBPH (100956818): myosin-binding protein H [K24494]
- NID2 (100956922): nidogen-2 [K06826]
- 100956979: desmocollin-2 [K07601]
- COL3A1 (100957072): collagen alpha-1(III) chain [K19720]
- AGRN (100957332): agrin isoform X1 [K06254]
- COL5A2 (100957584): collagen alpha-2(V) chain [K19721]
- COL6A1 (100957773): collagen alpha-1(VI) chain [K06238]
- SDC2 (100957790): syndecan-2 [K16336]
- MYOM3 (100957792): myomesin-3 [K24495]
- FMNL1 (100957922): formin-like protein 1 [K23957]
- PDLIM3 (100957950): PDZ and LIM domain protein 3 isoform X2 [K23353]
- LMOD3 (100958037): leiomodin-3 [K22030]
- FLNC (100958068): filamin-C isoform X1 [K27393]
- TTN (100958078): titin isoform X1 [K12567; EC 2.7.11.1]
- COL6A2 (100958104): collagen alpha-2(VI) chain isoform X1 [K06238]
- COL4A4 (100958142): collagen alpha-4(IV) chain [K06237]
- MYL1 (100958348): myosin light chain 1/3, skeletal muscle isoform isoform X1 [K05738]
- ATP1B1 (100958465): sodium/potassium-transporting ATPase subunit beta-1 [K01540]
- CKM (100958753): creatine kinase M-type [K27382; EC 2.7.3.2]
- FBLN2 (100958932): fibulin-2 isoform X1 [K17307]
- CSRP2 (100958967): cysteine and glycine-rich protein 2 isoform X1 [K09377]
- MYH7B (100959015): myosin-7B [K24220]
- DIAPH3 (100959122): protein diaphanous homolog 3 isoform X1 [K05745]
- MYH11 (100959225): myosin-11 isoform X2 [K10352]
- TNNT3 (100959369): troponin T, fast skeletal muscle isoform X2 [K12046]
- ENO3 (100959539): beta-enolase isoform X1 [K01689; EC 4.2.1.11]
- TRIM54 (100959640): tripartite motif-containing protein 54 [K10653]
- THBS3 (100959678): thrombospondin-3 [K04659]
- TMEM43 (100960085): transmembrane protein 43 [K27488]
- FMN2 (100960212): LOW QUALITY PROTEIN: formin-2 [K02184]
- CAPZA1 (100960292): F-actin-capping protein subunit alpha-1 [K10364]
- ITGB8 (100960579): integrin beta-8 isoform X1 [K06591]
- ACTB (100960800): actin, cytoplasmic 1 [K05692]
- TRIM55 (100961029): tripartite motif-containing protein 55 isoform X1 [K10654]
- FMNL2 (100961344): formin-like protein 2 isoform X1 [K23957]
- COL11A2 (100961425): collagen alpha-2(XI) chain isoform X1 [K19721]
- PDLIM2 (100961443): PDZ and LIM domain protein 2 [K23353]
- TRIM63 (100961587): E3 ubiquitin-protein ligase TRIM63 [K10655; EC 2.3.2.27]
- XIRP1 (100961654): xin actin-binding repeat-containing protein 1 [K27381]
- LMOD1 (100961744): leiomodin-1 [K22030]
- SUN1 (100961761): SUN domain-containing protein 1 isoform X1 [K19347]
- ITGA7 (100961952): integrin alpha-7 isoform X1 [K06583]
- ZYX (100961957): zyxin [K06273]
- SYNE3 (100962148): nesprin-3 [K21761]
- 100962201: collagen alpha-6(VI) chain [K06238]
- TNNT1 (100962448): troponin T, slow skeletal muscle [K10372]
- COL6A5 (100962509): collagen alpha-5(VI) chain [K06238]
- ITGA6 (100962528): integrin alpha-6 [K06485]
- FHL1 (100962541): four and a half LIM domains protein 1 isoform X1 [K14365]
- 100962815: collagen alpha-4(VI) chain-like [K06238]
- MYH9 (100963041): myosin-9 [K10352]
- COMP (100963124): cartilage oligomeric matrix protein [K04659]
- DAAM1 (100963217): disheveled-associated activator of morphogenesis 1 [K04512]
- PKP2 (100963425): plakophilin-2 [K12642]
- ITGB7 (100963518): integrin beta-7 [K06590]
- LAMA1 (100964155): laminin subunit alpha-1 [K05637]
- MYOT (100964289): myotilin [K19875]
- CAPN3 (100964370): calpain-3 isoform X2 [K08573; EC 3.4.22.54]
- ATP1B2 (100964465): sodium/potassium-transporting ATPase subunit beta-2 [K01540]
- CSRP1 (100964689): cysteine and glycine-rich protein 1 [K09377]
- MYBPC3 (100964819): myosin-binding protein C, cardiac-type [K12568]
- LMNB1 (100964928): lamin-B1 [K07611]
- COL6A3 (100965127): collagen alpha-3(VI) chain [K06238]
- COL4A3 (100965274): collagen alpha-3(IV) chain [K06237]
- TNNC2 (100965293): troponin C, skeletal muscle [K12042]
- SPTBN5 (100965405): LOW QUALITY PROTEIN: spectrin beta chain, non-erythrocytic 5 [K06115]
- ITGA11 (100965465): integrin alpha-11 [K06587]
- JUP (100965477): junction plakoglobin [K10056]
- SGCZ (100965648): zeta-sarcoglycan isoform X1 [K27062]
- MYPN (100965679): myopalladin isoform X1 [K22028]
- TNNI1 (100965732): troponin I, slow skeletal muscle [K10371]
- SNTB1 (100965761): beta-1-syntrophin [K24064]
- ANKRD1 (100965773): ankyrin repeat domain-containing protein 1 [K21433]
- MYL11 (100965853): myosin regulatory light chain 2, skeletal muscle isoform [K12758]
- SDC4 (100965933): syndecan-4 [K16338]
- TNNT2 (100966050): troponin T, cardiac muscle [K12045]
- MYOM2 (100966173): myomesin-2 [K24495]
- COL5A3 (100966287): collagen alpha-3(V) chain [K19721]
- 100966429: actin, cytoplasmic 1-like [K05692]
- ANKRD2 (100966446): ankyrin repeat domain-containing protein 2 isoform X2 [K21434]
- LMOD2 (100966571): leiomodin-2 [K22030]
- MYBPC2 (100966738): myosin-binding protein C, fast-type [K12558]
- SGCG (100966908): gamma-sarcoglycan [K12564]
- TPM3 (100966951): tropomyosin alpha-3 chain [K09290]
- DES (100967160): desmin [K07610]
- MYH2 (105887101): myosin-2-like [K24220]
- MYH13 (105887102): myosin-13 [K24220]
- ELN (105887375): elastin isoform X1 [K14211]
- MYL5 (105888131): myosin light chain 5 [K12753]

## Related pathways
- ECM-receptor interaction; Motor proteins
